A KEGG organism pathway
Organism: Methanothermobacter sp. THM-1 (Prokaryotes > Archaea > Methanobacteriota > Methanothermobacter)
The steps and any description are KEGG's general ones. This genome's genes are matched to them by orthology.

Genes:
FZP57_05260: glycosyltransferase family 4 protein [K01000; EC 2.7.8.13]
FZP57_00840: glycosyltransferase family 1 protein [K02563; EC 2.4.1.227]

The pathway described above: Vancomycin resistance - Methanothermobacter sp. THM-1
KEGG pathway mthm01502
Class: Human Diseases > Drug resistance: antimicrobial
